A KEGG organism pathway
Organism: Gordonia abscondita MP11Mi
Projected from a reference pathway through KEGG orthologs, so not all of it need apply to this organism.
Only part of this genome's gene assignments is listed here.

[Reaction sequence 1 (genes listed for only part of it)]
1) D-Fructose 6-phosphate => D-Glucosamine 6-phosphate. L-Glutamine + D-Fructose 6-phosphate <=> L-Glutamate + D-Glucosamine 6-phosphate (R00768, EC 2.6.1.16). Catalysed by glutamine---fructose-6-phosphate transaminase (isomerizing): glmS_1 (MP11Mi_03800).
2) D-Glucosamine 6-phosphate <=> alpha-D-Glucosamine 1-phosphate. Reaction R02060.
3) alpha-D-Glucosamine 1-phosphate => N-Acetyl-alpha-D-glucosamine 1-phosphate. Acetyl-CoA + alpha-D-Glucosamine 1-phosphate <=> CoA + N-Acetyl-alpha-D-glucosamine 1-phosphate (R05332, EC 2.3.1.157). Catalysed by bifunctional UDP-N-acetylglucosamine pyrophosphorylase / glucosamine-1-phosphate N-acetyltransferase: glmU (MP11Mi_05500).
4) N-Acetyl-alpha-D-glucosamine 1-phosphate => UDP-N-acetyl-alpha-D-glucosamine. UTP + N-Acetyl-alpha-D-glucosamine 1-phosphate <=> Diphosphate + UDP-N-acetyl-alpha-D-glucosamine (R00416, EC 2.7.7.23). Catalysed by bifunctional UDP-N-acetylglucosamine pyrophosphorylase / glucosamine-1-phosphate N-acetyltransferase: glmU.
5) UDP-N-acetyl-alpha-D-glucosamine => UDP-N-acetyl-3-(1-carboxyvinyl)-D-glucosamine. Phosphoenolpyruvate + UDP-N-acetyl-alpha-D-glucosamine <=> UDP-N-acetyl-3-(1-carboxyvinyl)-D-glucosamine + Orthophosphate (R00660, EC 2.5.1.7). Catalysed by UDP-N-acetylglucosamine 1-carboxyvinyltransferase: murA (MP11Mi_01580).
6) UDP-N-acetyl-3-(1-carboxyvinyl)-D-glucosamine => UDP-N-acetylmuramate. Reaction R03191 or R03192.

[Further reactions]
alpha-D-Glucose 6-phosphate <=> D-Glucose 1-phosphate. D-Glucose 1-phosphate <=> alpha-D-Glucose 6-phosphate (R00959, EC 5.4.2.2). Catalysed by phosphoglucomutase: pgm (MP11Mi_23180).

This pathway is Amino sugar and nucleotide sugar metabolism - Gordonia abscondita MP11Mi.
KEGG pathway gabs00520
Class: Metabolism > Glycan biosynthesis and metabolism
